AGORA2 Clostridium butyricum DKU 01: Alanine and aspartate metabolism
Organism: Clostridium butyricum DKU 01
10 reactions and 23 genes.

1. Alanine Racemase, EC 5.1.1.1
   L-alanine <=> D-alanine  (cytosol)
   Genes: 1306409.3.2277.peg

2. D-alanine--D-alanine ligase (EC 6.3.2.4)
   2 D-alanine + ATP => ADP + D-Alanyl-D-alanine + proton + hydrogenphosphate  (cytosol)

3. N-Acetyl-L-Aspartate Amidohydrolase, EC 3.5.1.15
   N-acetyl-L-aspartate(2-) + Water => Acetate + L-aspartate  (cytosol)
   Genes: CBDKU1_RS05325

4. Argininosuccinate Synthase, EC 6.3.4.5
   L-aspartate + ATP + L-citrulline => AMP + N(omega)-(L-Arginino)succinate + proton + Diphosphate  (cytosol)
   Genes: 1306409.3.430_23.peg

5. Argininosuccinate Lyase, EC 4.3.2.1
   N(omega)-(L-Arginino)succinate <=> L-arginine + Fumarate  (cytosol)
   Genes: 1306409.3.1875_25.peg or 1306409.3.429_26.peg

6. Asparagine Synthase (Glutamine-Hydrolysing), EC 6.3.5.4
   L-aspartate + ATP + L-glutamine + Water => AMP + L-asparagine + L-glutamate + proton + Diphosphate  (cytosol)
   Genes: 1306409.3.2062_11.peg or 1306409.3.895_11.peg

7. L-Asparagine Amidohydrolase / Cyanoamino Acid Metabolism / Nitrogen Metabolism Ec:3.5.1.1 Ec:3.5.1.38
   L-asparagine + Water => L-aspartate + Ammonium  (cytosol)
   Genes: 1306409.3.1963_15.peg or 1306409.3.3990_15.peg

8. asparagine synthetase, EC 6.3.1.1
   L-aspartate + ATP + Ammonium => AMP + L-asparagine + proton + Diphosphate  (cytosol)
   Genes: 1306409.3.2084.peg or 1306409.3.2085.peg

9. L-aspartase, EC 4.3.1.1
   L-aspartate => Fumarate + Ammonium  (cytosol)
   Genes: WP_003428505.1 or CBDKU1_RS09995

10. Aspartate Transaminase, EC 2.6.1.1
   2-Oxoglutarate + L-aspartate <=> L-glutamate + Oxaloacetate  (cytosol)
   Genes: 1306409.3.1184.peg or 1306409.3.1197.peg or 1306409.3.1841.peg or 1306409.3.2184.peg or 1306409.3.2261.peg or 1306409.3.2276.peg or 1306409.3.2301.peg or 1306409.3.2473.peg or 1306409.3.282.peg or 1306409.3.3849.peg